Fatty acid biosynthesis in Mycobacterium timonense

Class: Lipid metabolism. Proteins placed by automatic annotation (unreviewed entries).

Member: mycobacterial beta-ketoacyl-[acyl carrier protein] synthase III (EC 2.3.1.301). Genes: fabH (MTIM_37700, A0A7I9ZA63)
  dodecanoyl-CoA + malonyl-[ACP] + H(+) = 3-oxotetradecanoyl-[ACP] + CO2 + CoA [RHEA:43640]
Other members. Genes: MTIM_06690 (A0A7I9Z1E4), acpM (MTIM_13390, A0A7I9Z3C2), pks10 (MTIM_21950, A0A7I9Z5Z9), pks11 (MTIM_21910, A0A7I9Z614)
